One subsystem of KBase model GCF_001439585.2, a genome-scale metabolic model of Aneurinibacillus sp. XH2: 3 reactions and 16 genes.
The model file names no subsystems; reactions are grouped by the subsystem or pathway that their identifiers have in BiGG, VMH, KEGG or MetaCyc, so a group may be only a fragment of its pathway.

reaction | equation | compartment | EC | gene rule | PMID
(S)-3-Hydroxybutanoyl-CoA:NAD+ oxidoreductase | NAD + (S)-3-Hydroxybutyryl-CoA ⇌ NADH + H+ + Acetoacetyl-CoA | cytosol | 1.1.1.211, 1.1.1.35 | ACH33_RS08110 and ACH33_RS10900 | -
Acetyl-CoA:acetyl-CoA C-acetyltransferase | 2 Acetyl-CoA ⇌ CoA + Acetoacetyl-CoA | cytosol | 2.3.1.9 | ACH33_RS01270 or (ACH33_RS08120 and ACH33_RS01470 and ACH33_RS08125 and ACH33_RS10895 and ACH33_RS09405) or (ACH33_RS08120 and ACH33_RS01470 and ACH33_RS08125 and ACH33_RS10895 and ACH33_RS09405) | -
(S)-3-Hydroxybutanoyl-CoA hydro-lyase | (S)-3-Hydroxybutyryl-CoA ⇌ H2O + Crotonyl-CoA | cytosol | 4.2.1.-, 4.2.1.17, 4.2.1.55 | ACH33_RS00895 and ACH33_RS00110 and ACH33_RS17255 and ACH33_RS08100 and ACH33_RS08105 and ACH33_RS08090 and ACH33_RS06630 and ACH33_RS03765 | -

Genes: ACH33_RS08110, ACH33_RS10900, ACH33_RS01270, ACH33_RS08120, ACH33_RS01470, ACH33_RS08125, ACH33_RS10895, ACH33_RS09405, ACH33_RS00895, ACH33_RS00110, ACH33_RS17255, ACH33_RS08100, ACH33_RS08105, ACH33_RS08090, ACH33_RS06630, ACH33_RS03765

Subsystem: Fatty Acid Degradation